Mureine biosynthesis in Roseimaritima ulvae UC8

Genome GCF_008065135.1 (Planctomycetota); 4 of 11 orthologous groups present.

- MurB, UDP-N-acetylmuramate dehydrogenase (COG0812; 1.3.1.98): UC8_RS02145 (WP_068137394.1, 292 aa)
- MurE, UDP-N-acetylmuramyl tripeptide synthase (COG0769; EC 6.3.2.13): UC8_RS23070 (WP_068141769.1, 498 aa)
- Rfe, UDP-N-acetylmuramyl pentapeptide phosphotransferase/UDP-N-acetylglucosamine-1-phosphate transferase (COG0472; EC 2.7.8.13): UC8_RS02830 (WP_162276034.1, 540 aa), UC8_RS26520 (WP_068131407.1, 378 aa)
- DdlA, D-alanine-D-alanine ligase (COG1181; EC 6.3.2.4): UC8_RS04045 (WP_068140421.1, 342 aa)
Not found in this genome: MurA (COG0766), MurC (COG0773), MurD (COG0771), MurF (COG0770), MurG (COG0707), MurI (COG0796), Alr (COG0787)
